Polypeptide chain elongation in Sphaerisporangium krabiense

Class: Protein biosynthesis. Proteins placed by automatic annotation (unreviewed entries).

Other members. Genes: efp (BJ981_004976, A0A7W8Z879)
